# Efferocytosis - Fulmarus glacialis (Northern fulmar)
KEGG pathway fga04148
Organism: Fulmarus glacialis (Northern fulmar) (Eukaryotes > Animals > Birds > other Neoaves)
Projected from a reference pathway through KEGG orthologs, so not all of it need apply to this organism.
Class: Cellular Processes > Transport and catabolism

[Interactions and regulation (reference wiring, genes placed by orthology)]
  CASP3 activates XKR8 group (XKR8, XKR9, XKR4, XKR6).
  CASP3 inhibits ATP8A1 group (ATP8A1, ATP11C, ATP11A, ATP11B).
  XKR8 group binds BSG.
  XKR8 group changes state to Phosphatidylserine.
  Phosphatidylserine binds 104074694 [MFGE8], GAS6, PROS1, TIMD4/HAVCR2 and STAB1/STAB2.
  104074694 [MFGE8] binds ITGAV.
  ITGAV binds ITGB3/ITGB5.
  ITGB3/ITGB5 binds PTK2.
  GAS6 binds 104083186 [MERTK] and TYRO3.
  104083186 [MERTK] indirectly activates 104077072 [ERK].
  104077072 [ERK] indirectly induces expression of PTGS2 and 104079624 [ATP2A]/104082026 [ATP2A].
  PTGS2 indirectly activates Prostaglandin E2.
  Prostaglandin E2 activates PTGER2.
  PTGER2 indirectly activates CREB1.
  104079624 [ATP2A]/104082026 [ATP2A] indirectly inhibits CAMK2D/104078326 [CAMK2]/104083485 [CAMK2].
  CAMK2D/104078326 [CAMK2]/104083485 [CAMK2] phosphorylates MAPK14 group (MAPK14, MAPK13, 104069378 [P38], 104071309 [P38]).
  PROS1 binds 104083186 [MERTK] and TYRO3.
  TIMD4/HAVCR2 activates RAC1.
  RAC1 activates 104073687 [ABCA1].
  STAB1/STAB2 binds GULP1.
  GULP1 activates RAC1.
  ATP8A1 group binds CDC50A.
  ATP8A1 group changes state to Phosphatidylserine.
  ATP binds P2RY2/P2RY6/P2RY12.
  UTP binds P2RY2/P2RY6/P2RY12.
  Sphingosine 1-phosphate binds S1PR1.
  S1PR1 activates NFATC1/NFATC3/104074447 [NFATC1].
  NFATC1/NFATC3/104074447 [NFATC1] induces expression of ARNT/104070791 [HIF1A].
  104073978 [CX3CL1] binds CX3CR1.
  CX3CR1 indirectly induces expression of 104083186 [MERTK].
  THBS1 binds CD36.
  CD36 indirectly activates MAP2K1/MAP2K2.
  MAP2K1/MAP2K2 phosphorylates 104077072 [ERK].
  ANO6 group (ANO6, ANO4, ANO5, ANO9, 104080052 [ANO3]) changes state to Phosphatidylserine.
  104081860 [CALR] binds C1QA/C1QB/C1QC.
  104081152 [PECAM1] binds 104081152 [PECAM1].
  104081152 [PECAM1] activates PTPN6.
  ADAM17 group (ADAM17, ADAM10, ADAM9, 104071371 [ADAM9]) inhibits 104083186 [MERTK].
  MEGF10/104078059 [MEGF10_11] binds C1QA/C1QB/C1QC and GULP1.
  CRK/CRKL activates 104081002 [DOCK1] by binding.
  104081002 [DOCK1] activates RAC1.
  RAB5A/RAB5C binds TGFBRAP1 group (TGFBRAP1, VPS8, VPS11, VPS18, VPS33A).
  DUSP4 group (DUSP4, DUSP5, DUSP7, DUSP16) inhibits 104077072 [ERK].
  NAD+ activates SIRT1.
  SIRT1 activates 104073711 [PBX1].
  104073711 [PBX1] induces expression of IL10.
  SLC66A1/104082037 [PQLC2] changes state to L-Arginine.
  VPS11 group (VPS11, VPS18, VPS33A, VPS39, VPS41) binds RAB7A/RAB7B.
  104070164 [LIPA]/104079045 [LIPA] activates NR1H3 and PPARD/PPARG.
  NR1H3 induces expression of 104073687 [ABCA1].
  PLA2G15 activates PPARD/PPARG.
  PPARG binds 104075026 [RXRA].
  PPARG induces expression of 104083186 [MERTK], GAS6, 104074694 [MFGE8] and CD36.

[Genes]
  CASP3 (104072785): caspase-3 [K02187; EC 3.4.22.56]
  104073943: caspase-3-like [K04397; EC 3.4.22.60]
  CASP7 (104078557): caspase-7 [K04397; EC 3.4.22.60]
  104075256: caspase-1-like [K01370; EC 3.4.22.36]
  PANX1 (104076677): pannexin-1 [K03443]
  P2RY2 (104076340): P2Y purinoceptor 2 [K04269]
  P2RY6 (104072935): P2Y purinoceptor 6 [K04272]
  P2RY12 (104075953): P2Y purinoceptor 12 [K04298]
  S1PR1 (104073751): sphingosine 1-phosphate receptor 1 [K04288]
  PLA2G6 (104077258): 85/88 kDa calcium-independent phospholipase A2 isoform X1 [K16343; EC 3.1.1.4]
  104073687: LOW QUALITY PROTEIN: ATP-binding cassette sub-family A member 1-like [K05641]
  GPR132 (104077379): probable G-protein coupled receptor 132 [K08426]
  ADAM17 (104075420): disintegrin and metalloproteinase domain-containing protein 17 [K06059; EC 3.4.24.86]
  ADAM10 (104070317): disintegrin and metalloproteinase domain-containing protein 10 [K06704; EC 3.4.24.81]
  104073978: endochitinase A-like [K05508]
  CX3CR1 (104073246): CX3C chemokine receptor 1 [K04192]
  NFATC1 (104070506): nuclear factor of activated T-cells, cytoplasmic 1 [K04446]
  104074447: LOW QUALITY PROTEIN: nuclear factor of activated T-cells, cytoplasmic 1-like [K04446]
  NFATC3 (104079345): nuclear factor of activated T-cells, cytoplasmic 3 [K17333]
  104070791: hypoxia-inducible factor 1-alpha-like [K08268]
  ARNT (104073392): aryl hydrocarbon receptor nuclear translocator isoform X1 [K09097]
  104077072: mitogen-activated protein kinase 1 [K04371; EC 2.7.11.24]
  PPARG (104083834): peroxisome proliferator-activated receptor gamma [K08530]
  104075026: retinoic acid receptor RXR-alpha [K08524]
  104074694: lactadherin-like [K17253]
  GAS6 (104083832): growth arrest-specific protein 6 [K05464]
  104083186: LOW QUALITY PROTEIN: tyrosine-protein kinase Mer-like [K05117; EC 2.7.10.1]
  CD36 (104078441): platelet glycoprotein 4 [K06259]
  THBS1 (104070507): thrombospondin-1 [K16857]
  MAP2K1 (104081857): dual specificity mitogen-activated protein kinase kinase 1 [K04368; EC 2.7.12.2]
  MAP2K2 (104074202): dual specificity mitogen-activated protein kinase kinase 2 [K04369; EC 2.7.12.2]
  PTGS2 (104082674): prostaglandin G/H synthase 2 isoform X1 [K11987; EC 1.14.99.1]
  PTGER2 (104072622): prostaglandin E2 receptor EP2 subtype [K04259]
  CREB1 (104071565): cyclic AMP-responsive element-binding protein 1 [K05870]
  104079624: LOW QUALITY PROTEIN: sarcoplasmic/endoplasmic reticulum calcium ATPase 2-like [K05853; EC 7.2.2.10]
  104082026: LOW QUALITY PROTEIN: sarcoplasmic/endoplasmic reticulum calcium ATPase 3-like [K05853; EC 7.2.2.10]
  CAMK2D (104074493): calcium/calmodulin-dependent protein kinase type II subunit delta [K04515; EC 2.7.11.17]
  104078326: calcium/calmodulin-dependent protein kinase type II subunit alpha [K04515; EC 2.7.11.17]
  104083485: calcium/calmodulin-dependent protein kinase type II subunit gamma-like [K04515; EC 2.7.11.17]
  104069378: mitogen-activated protein kinase 12-like [K04441; EC 2.7.11.24]
  MAPK14 (104071175): mitogen-activated protein kinase 14 [K04441; EC 2.7.11.24]
  104071309: mitogen-activated protein kinase 11-like [K04441; EC 2.7.11.24]
  MAPK13 (104082925): mitogen-activated protein kinase 13 [K04441; EC 2.7.11.24]
  ALOX5 (104076430): arachidonate 5-lipoxygenase [K00461; EC 1.13.11.34]
  DUSP4 (104075994): dual specificity protein phosphatase 4 [K04459; EC 3.1.3.16, 3.1.3.48]
  DUSP5 (104076853): LOW QUALITY PROTEIN: dual specificity protein phosphatase 5 [K04459; EC 3.1.3.16, 3.1.3.48]
  DUSP7 (104078295): dual specificity protein phosphatase 7 [K04459; EC 3.1.3.16, 3.1.3.48]
  DUSP16 (104078775): dual specificity protein phosphatase 16 [K04459; EC 3.1.3.16, 3.1.3.48]
  ANO6 (104080317): anoctamin-6 [K19500]
  104080052: anoctamin-3-like [K19498]
  ANO4 (104072806): anoctamin-4 [K19499]
  ANO5 (104078660): anoctamin-5 [K19480]
  ANO9 (104075940): anoctamin-9 [K19503]
  BSG (104072673): basigin [K06535]
  XKR8 (104077909): XK-related protein 8 [K26813]
  XKR9 (104069068): XK-related protein 9 [K26814]
  XKR4 (104074653): XK-related protein 4 [K26811]
  XKR6 (104083853): XK-related protein 6 [K26811]
  ATP8A1 (104081717): phospholipid-transporting ATPase IA [K14802; EC 7.6.2.1]
  ATP11C (104069302): phospholipid-transporting ATPase IG [K26934; EC 7.6.2.1]
  ATP11A (104070026): probable phospholipid-transporting ATPase IH [K26934; EC 7.6.2.1]
  ATP11B (104080759): probable phospholipid-transporting ATPase IF [K26934; EC 7.6.2.1]
  CDC50A (104070779): cell cycle control protein 50A [K26935]
  PROS1 (104072942): vitamin K-dependent protein S [K03908]
  ITGAV (104083714): integrin alpha-V [K06487]
  ITGB3 (104074328): integrin beta-3 [K06493]
  ITGB5 (104069269): integrin beta-5 [K06588]
  TYRO3 (104082070): tyrosine-protein kinase receptor TYRO3 [K05116; EC 2.7.10.1]
  TIMD4 (104081337): T-cell immunoglobulin and mucin domain-containing protein 4 [K26936]
  HAVCR2 (104081336): hepatitis A virus cellular receptor 2 [K20413]
  STAB1 (104077724): stabilin-1 [K19020]
  STAB2 (104080094): stabilin-2 [K19013]
  PTK2 (104077771): focal adhesion kinase 1 [K05725; EC 2.7.10.2]
  CRK (104072376): adapter molecule crk [K04438]
  CRKL (104079134): crk-like protein [K04438]
  104081002: dedicator of cytokinesis protein 1 [K13708]
  RAC1 (104071456): ras-related C3 botulinum toxin substrate 1 [K04392]
  ADAM9 (104071188): disintegrin and metalloproteinase domain-containing protein 9 [K06834; EC 3.4.24.-]
  104071371: disintegrin and metalloproteinase domain-containing protein 9-like [K06834; EC 3.4.24.-]
  104081860: LOW QUALITY PROTEIN: calreticulin-like [K08057]
  C1QA (104082006): complement C1q subcomponent subunit A [K03986]
  C1QB (104082016): complement C1q subcomponent subunit B [K03987]
  C1QC (104082004): complement C1q subcomponent subunit C [K03988]
  MEGF10 (104076397): multiple epidermal growth factor-like domains protein 10 isoform X1 [K24068]
  104078059: multiple epidermal growth factor-like domains protein 11 [K24068]
  GULP1 (104071891): PTB domain-containing engulfment adapter protein 1 [K23285]
  RAB17 (104076857): ras-related protein Rab-17 [K07909]
  RAB5A (104074858): ras-related protein Rab-5A isoform X1 [K07887]
  RAB5C (104071624): ras-related protein Rab-5C isoform X1 [K07889]
  TGFBRAP1 (104069157): transforming growth factor-beta receptor-associated protein 1 [K20177]
  VPS8 (104077797): vacuolar protein sorting-associated protein 8 homolog [K20178]
  VPS11 (104082538): vacuolar protein sorting-associated protein 11 homolog [K20179]
  VPS18 (104078498): vacuolar protein sorting-associated protein 18 homolog [K20181]
  VPS33A (104078512): vacuolar protein sorting-associated protein 33A [K20182]
  RAB14 (104070726): ras-related protein Rab-14 [K07881]
  VPS39 (104075117): vam6/Vps39-like protein [K20183]
  VPS41 (104078807): vacuolar protein sorting-associated protein 41 homolog isoform X1 [K20184]
  RAB7A (104071483): ras-related protein Rab-7a isoform X1 [K07897; EC 3.6.5.2]
  RAB7B (104076607): ras-related protein Rab-7b [K07898]
  SLC66A1 (104077686): lysosomal amino acid transporter 1 homolog [K23678]
  104082037: lysosomal amino acid transporter 1 homolog [K23678]
  ARG2 (104077924): arginase-2, mitochondrial [K01476; EC 3.5.3.1]
  ODC1 (104070594): ornithine decarboxylase [K01581; EC 4.1.1.17]
  CH25H (104072419): cholesterol 25-hydroxylase [K10223; EC 1.14.99.38]
  NR1H3 (104071254): oxysterols receptor LXR-alpha [K08536]
  CPT1A (104078167): carnitine O-palmitoyltransferase 1, liver isoform [K08765; EC 2.3.1.21]
  104077307: cytochrome b-c1 complex subunit Rieske, mitochondrial [K00411; EC 7.1.1.8]
  SIRT1 (104070307): NAD-dependent protein deacetylase sirtuin-1 [K11411; EC 2.3.1.286]
  104073711: pre-B-cell leukemia transcription factor 1 [K09355]
  IL10 (104080473): interleukin-10 [K05443]
  104070164: putative lysosomal acid lipase/cholesteryl ester hydrolase [K01052; EC 3.1.1.13]
  104079045: LOW QUALITY PROTEIN: gastric triacylglycerol lipase-like [K01052; EC 3.1.1.13]
  PLA2G15 (104076448): LOW QUALITY PROTEIN: group XV phospholipase A2 [K06129; EC 3.1.1.5]
  PPARD (104072324): peroxisome proliferator-activated receptor delta isoform X1 [K04504]
  104079307: solute carrier family 2, facilitated glucose transporter member 1 [K07299]
  SLC16A1 (104077280): monocarboxylate transporter 1 [K08179]
  SGK1 (104084047): LOW QUALITY PROTEIN: serine/threonine-protein kinase Sgk1 [K13302; EC 2.7.11.1]
  CD47 (104083915): leukocyte surface antigen CD47 [K06266]
  104081152: platelet endothelial cell adhesion molecule-like [K06471]
  PTPN6 (104083071): tyrosine-protein phosphatase non-receptor type 6 isoform X1 [K05697; EC 3.1.3.48]
  104076761: tyrosine-protein phosphatase non-receptor type 11-like [K07293; EC 3.1.3.48]
  PTPN11 (104080799): tyrosine-protein phosphatase non-receptor type 11 [K07293; EC 3.1.3.48]
